One subsystem of Gut microbiome atlas model msp_0776, a genome-scale metabolic model of unclassified Clostridiales Family XIII. Incertae Sedis (metagenomic species pangenome msp_0776): 22 reactions.
The model file names no subsystems; reactions are grouped by the subsystem or pathway that their identifiers have in BiGG, VMH, KEGG or MetaCyc, so a group may be only a fragment of its pathway.

1. L-Arginine iminohydrolase, EC 3.5.3.6
   H2O + L-Arginine -> NH3 + Citrulline  (cytosol)

2. L-Arginine carboxy-lyase, EC 4.1.1.19
   L-Arginine + H+ -> CO2 + Agmatine  (cytosol)

3. Agmatine amidinohydrolase, EC 3.5.3.11
   H2O + Agmatine -> Urea + Putrescine  (cytosol)

4. Acetyl-CoA:alkane-alpha,omega-diamine N-acetyltransferase, EC 2.3.1.57
   Acetyl-CoA + Putrescine -> CoA + H+ + N-Acetylputrescine  (cytosol)

5. putrescine:2-oxoglutarate aminotransferase, EC 2.6.1.29, 2.6.1.82
   2-Oxoglutarate + Putrescine <-> L-Glutamate + 4-Aminobutanal  (cytosol)

6. Acetyl-CoA:L-glutamate N-acetyltransferase, EC 2.3.1.1
   Acetyl-CoA + L-Glutamate -> CoA + H+ + N-Acetyl-L-glutamate  (cytosol)

7. N2-Acetyl-L-ornithine:L-glutamate N-acetyltransferase, EC 2.3.1.35
   L-Glutamate + N-Acetylornithine <-> Ornithine + N-Acetyl-L-glutamate  (cytosol)

8. L-Ornithine carboxy-lyase, EC 4.1.1.17
   Ornithine + H+ -> CO2 + Putrescine  (cytosol)

9. Carbamoyl-phosphate:L-ornithine carbamoyltransferase, EC 2.1.3.3
   Ornithine + Carbamoylphosphate -> Phosphate + 2 H+ + Citrulline  (cytosol)

10. ATP:N-acetyl-L-glutamate 5-phosphotransferase, EC 2.7.2.8
   ATP + H+ + N-Acetyl-L-glutamate <-> ADP + n-acetylglutamyl-phosphate  (cytosol)

11. N-Acetyl-L-glutamate-5-semialdehyde:NADP+ 5-oxidoreductase, EC 1.2.1.38
   NADP + Phosphate + 2-Acetamido-5-oxopentanoate <-> NADPH + n-acetylglutamyl-phosphate  (cytosol)

12. N2-Acetyl-L-ornithine:2-oxoglutarate aminotransferase, EC 2.6.1.11
   2-Oxoglutarate + N-Acetylornithine <-> L-Glutamate + 2-Acetamido-5-oxopentanoate  (cytosol)

13. 4-Aminobutyraldehyde:NAD+ oxidoreductase, EC 1.2.1.3
   H2O + NADP + 4-Aminobutanal -> NADPH + 2 H+ + GABA  (cytosol)

14. 4-aminobutanal:NAD+ 1-oxidoreductase, EC 1.2.1.19, 1.2.1.3
   H2O + NAD + 4-Aminobutanal -> NADH + 2 H+ + GABA  (cytosol)

15. N2-Acetyl-L-ornithine amidohydrolase, EC 3.5.1.14, 3.5.1.16
   H2O + N-Acetylornithine -> Acetate + Ornithine  (cytosol)

16. L-Proline:NAD+ 5-oxidoreductase, EC 1.5.1.2
   NAD + L-Proline <-> NADH + H+ + 1-Pyrroline-5-carboxylate  (cytosol)

17. L-Proline:NADP+ 5-oxidoreductase, EC 1.5.1.2
   NADP + L-Proline <-> NADPH + H+ + 1-Pyrroline-5-carboxylate  (cytosol)

18. 4-Guanidinobutanamide amidohydrolase, EC 3.5.1.4
   H2O + 4-Guanidinobutanamide -> NH3 + 4-Guanidinobutanoate  (cytosol)

19. N-Methylimidazolidine-2,4-dione amidohydrolase (ATP-hydrolysing), EC 3.5.2.14
   2 H2O + ATP + N-Methylhydantoin -> ADP + Phosphate + 2 H+ + N-Carbamoylsarcosine  (cytosol)

20. trans-4-Hydroxy-L-proline:NAD+ 5-oxidoreductase, EC 1.5.1.2, 1.5.1.12
   NAD + trans-4-Hydroxy-L-proline <-> NADH + H+ + 3-Hydroxy-L-1-pyrroline-5-carboxylate  (cytosol)

21. trans-4-Hydroxy-L-proline:NADP+ 5-oxidoreductase, EC 1.5.1.2, 1.5.1.12
   NADP + trans-4-Hydroxy-L-proline <-> NADPH + H+ + 3-Hydroxy-L-1-pyrroline-5-carboxylate  (cytosol)

22. N4-Acetylaminobutanal:NAD+ oxidoreductase, EC 1.2.1.3
   H2O + NAD + N4-Acetylaminobutanal -> NADH + 2 H+ + 4-Acetamidobutanoate  (cytosol)

Subsystem: Arginine and proline metabolism